# Folate biosynthesis - Bacteroides fragilis YCH46
KEGG pathway bfr00790
Organism: Bacteroides fragilis YCH46 (Prokaryotes > Bacteria > Bacteroidota > Bacteroides)
Genes are placed on KEGG's reference pathway by orthology. The organism may not use every step.
Class: Metabolism > Metabolism of cofactors and vitamins

[Tetrahydrofolate biosynthesis, GTP => THF (module M00126, complete in this genome)]
Step 1: GTP => Formamidopyrimidine nucleoside triphosphate. GTP + H2O <=> Formamidopyrimidine nucleoside triphosphate (R00428, EC 3.5.4.16). Catalysed by GTP cyclohydrolase IA: BF3954.
Step 2: Formamidopyrimidine nucleoside triphosphate => 2,5-Diaminopyrimidine nucleoside triphosphate. Formamidopyrimidine nucleoside triphosphate + H2O <=> 2,5-Diaminopyrimidine nucleoside triphosphate + Formate (R05046, EC 3.5.4.16). Catalysed by GTP cyclohydrolase IA: BF3954.
Step 3: 2,5-Diaminopyrimidine nucleoside triphosphate <=> 2,5-Diamino-6-(5'-triphosphoryl-3',4'-trihydroxy-2'-oxopentyl)-amino-4-oxopyrimidine (R05048, EC 3.5.4.16). Catalysed by GTP cyclohydrolase IA: BF3954.
Step 4: 2,5-Diamino-6-(5'-triphosphoryl-3',4'-trihydroxy-2'-oxopentyl)-amino-4-oxopyrimidine => 7,8-Dihydroneopterin 3'-triphosphate. 7,8-Dihydroneopterin 3'-triphosphate + H2O <=> 2,5-Diamino-6-(5'-triphosphoryl-3',4'-trihydroxy-2'-oxopentyl)-amino-4-oxopyrimidine (R04639, EC 3.5.4.16). Catalysed by GTP cyclohydrolase IA: BF3954.
Step 5: 7,8-Dihydroneopterin 3'-triphosphate => Dihydroneopterin phosphate. Reaction R04638. No gene is listed for this step.
Step 6: Dihydroneopterin phosphate => 7,8-Dihydroneopterin. Reaction R04621. No gene is listed for this step.
  Alternative to steps 5-6: 7,8-Dihydroneopterin 3'-triphosphate => 7,8-Dihydroneopterin. 7,8-Dihydroneopterin 3'-triphosphate + 3 H2O <=> 7,8-Dihydroneopterin + 3 Orthophosphate (R04620, EC 3.1.3.1). Catalysed by alkaline phosphatase: BF0480, BF1756.
Step 7: 7,8-Dihydroneopterin => 6-(Hydroxymethyl)-7,8-dihydropterin. 7,8-Dihydroneopterin <=> Glycolaldehyde + 6-(Hydroxymethyl)-7,8-dihydropterin (R03504, EC 4.1.2.25). Catalysed by 7,8-dihydroneopterin aldolase/epimerase/oxygenase: BF3830.
Step 8: 6-(Hydroxymethyl)-7,8-dihydropterin => 6-Hydroxymethyl-7,8-dihydropterin diphosphate. ATP + 6-(Hydroxymethyl)-7,8-dihydropterin <=> AMP + 6-Hydroxymethyl-7,8-dihydropterin diphosphate (R03503, EC 2.7.6.3). Catalysed by 2-amino-4-hydroxy-6-hydroxymethyldihydropteridine diphosphokinase: BF0059, BF2228.
Step 9: From the product of step 7: 6-(Hydroxymethyl)-7,8-dihydropterin => Dihydropteroate. 6-(Hydroxymethyl)-7,8-dihydropterin + 4-Aminobenzoate <=> Dihydropteroate + H2O (R03066, EC 2.5.1.15). Catalysed by dihydropteroate synthase: BF0457.
Step 10: From the product of step 8: 6-Hydroxymethyl-7,8-dihydropterin diphosphate => Dihydropteroate. 6-Hydroxymethyl-7,8-dihydropterin diphosphate + 4-Aminobenzoate <=> Diphosphate + Dihydropteroate (R03067, EC 2.5.1.15). Catalysed by dihydropteroate synthase: BF0457.
Step 11: Dihydropteroate => Dihydrofolate. ATP + Dihydropteroate + L-Glutamate <=> ADP + Orthophosphate + Dihydrofolate (R02237, EC 6.3.2.12, 6.3.2.17). Catalysed by dihydrofolate synthase / folylpolyglutamate synthase: BF2974.
Step 12: Dihydrofolate <=> Tetrahydrofolate. Tetrahydrofolate + NAD+ <=> Dihydrofolate + NADH + H+ (R00936, EC 1.5.1.3). Catalysed by dihydrofolate reductase: BF3735. Alternatively: Tetrahydrofolate + NADP+ <=> Dihydrofolate + NADPH + H+ (R00939, EC 1.5.1.3). Catalysed by dihydrofolate reductase: BF3735.

[PreQ1 biosynthesis, GTP => 7-Aminomethyl-7-deazaguanine (module M00988, complete in this genome)]
Step 1: GTP => Formamidopyrimidine nucleoside triphosphate. Reaction R00428 (BF3954), as in step 1 of module M00126.
Step 2: Formamidopyrimidine nucleoside triphosphate => 2,5-Diaminopyrimidine nucleoside triphosphate. Reaction R05046 (BF3954), as in step 2 of module M00126.
Step 3: 2,5-Diaminopyrimidine nucleoside triphosphate => 2,5-Diamino-6-(5'-triphosphoryl-3',4'-trihydroxy-2'-oxopentyl)-amino-4-oxopyrimidine. Reaction R05048 (BF3954), as in step 3 of module M00126.
Step 4: 2,5-Diamino-6-(5'-triphosphoryl-3',4'-trihydroxy-2'-oxopentyl)-amino-4-oxopyrimidine => 7,8-Dihydroneopterin 3'-triphosphate. Reaction R04639 (BF3954), as in step 4 of module M00126.
Step 5: 7,8-Dihydroneopterin 3'-triphosphate => 6-Carboxy-5,6,7,8-tetrahydropterin. 7,8-Dihydroneopterin 3'-triphosphate + H2O <=> 6-Carboxy-5,6,7,8-tetrahydropterin + Acetaldehyde + Triphosphate (R09959, EC 4.1.2.50). Catalysed by 6-pyruvoyltetrahydropterin/6-carboxytetrahydropterin synthase: BF3596.
Step 6: 6-Carboxy-5,6,7,8-tetrahydropterin => 7-Carboxy-7-carbaguanine. 6-Carboxy-5,6,7,8-tetrahydropterin <=> 7-Carboxy-7-carbaguanine + Ammonia (R10002, EC 4.3.99.3). Catalysed by 7-carboxy-7-deazaguanine synthase: BF3595.
Step 7: 7-Carboxy-7-carbaguanine => 7-Cyano-7-carbaguanine. 2 ATP + Ammonia + 7-Carboxy-7-carbaguanine <=> 2 AMP + 2 Diphosphate + 7-Cyano-7-carbaguanine (R09978, EC 6.3.4.20). Catalysed by 7-cyano-7-deazaguanine synthase: BF1465.
Step 8: 7-Cyano-7-carbaguanine => 7-Aminomethyl-7-carbaguanine. 7-Aminomethyl-7-carbaguanine + 2 NADP+ <=> 7-Cyano-7-carbaguanine + 2 NADPH + 2 H+ (R07605, EC 1.7.1.13). Catalysed by 7-cyano-7-deazaguanine reductase: BF1466.

[Further reactions]
  GTP => 2,5-Diamino-6-(5-phospho-D-ribosylamino)pyrimidin-4(3H)-one. GTP + 4 H2O <=> Formate + 2,5-Diamino-6-(5-phospho-D-ribosylamino)pyrimidin-4(3H)-one + 2 Orthophosphate (R00425, EC 3.5.4.25). Catalysed by 3,4-dihydroxy 2-butanone 4-phosphate synthase / GTP cyclohydrolase II: BF0594.
  7,8-Dihydroneopterin 3'-triphosphate => 6-Pyruvoyltetrahydropterin. 7,8-Dihydroneopterin 3'-triphosphate <=> 6-Pyruvoyltetrahydropterin + Triphosphate (R04286, EC 4.2.3.12). Catalysed by 6-pyruvoyltetrahydropterin/6-carboxytetrahydropterin synthase: BF3596.
  7,8-Dihydroneopterin => 7,8-Dihydroxanthopterin. 7,8-Dihydroneopterin + Oxygen <=> 7,8-Dihydroxanthopterin + Formate + Glycolaldehyde (R11037, EC 1.13.11.81). Catalysed by 7,8-dihydroneopterin aldolase/epimerase/oxygenase: BF3830.
  7,8-Dihydroneopterin <=> 7,8-Dihydromonapterin (R11073, EC 5.1.99.8). Catalysed by 7,8-dihydroneopterin aldolase/epimerase/oxygenase: BF3830.
  4-(beta-D-Ribofuranosyl)aniline 5'-phosphate + 6-Hydroxymethyl-7,8-dihydropterin diphosphate => N-[(7,8-Dihydropterin-6-yl)methyl]-4-(beta-D-ribofuranosyl)aniline 5'-phosphate. 6-Hydroxymethyl-7,8-dihydropterin diphosphate + 4-(beta-D-Ribofuranosyl)aniline 5'-phosphate <=> N-[(7,8-Dihydropterin-6-yl)methyl]-4-(beta-D-ribofuranosyl)aniline 5'-phosphate + Diphosphate (R10339, EC 2.5.1.105). Catalysed by 7,8-dihydropterin-6-yl-methyl-4-(beta-D-ribofuranosyl)aminobenzene 5'-phosphate synthase: BF3996.
  Dihydrofolate <=> Folate. Dihydrofolate + NAD+ <=> Folate + NADH + H+ (R02235, EC 1.5.1.3). Catalysed by dihydrofolate reductase: BF3735.
  Folate => Tetrahydrofolate. Tetrahydrofolate + 2 NAD+ <=> Folate + 2 NADH + 2 H+ (R00937, EC 1.5.1.3). Catalysed by dihydrofolate reductase: BF3735.
  Tetrahydrofolate <=> THF-L-glutamate. ATP + Tetrahydrofolate + L-Glutamate <=> ADP + Orthophosphate + THF-L-glutamate (R00942, EC 6.3.2.17). Catalysed by dihydrofolate synthase / folylpolyglutamate synthase: BF2974.
  Folate => Tetrahydrofolate. Tetrahydrofolate + 2 NADP+ <=> Folate + 2 NADPH + 2 H+ (R00940, EC 1.5.1.3). Catalysed by dihydrofolate reductase: BF3735.
  Dihydrofolate <=> Folate. Dihydrofolate + NADP+ <=> Folate + NADPH + H+ (R02236, EC 1.5.1.3). Catalysed by dihydrofolate reductase: BF3735.
  7,8-Dihydrobiopterin => Tetrahydrobiopterin. Tetrahydrobiopterin + NADP+ <=> 7,8-Dihydrobiopterin + NADPH + H+ (R11765, EC 1.5.1.3). Catalysed by dihydrofolate reductase: BF3735.
  Chorismate => 4-Amino-4-deoxychorismate. Chorismate + L-Glutamine <=> 4-Amino-4-deoxychorismate + L-Glutamate (R01716, EC 2.6.1.85). Catalysed by para-aminobenzoate synthetase component I: BF2239.
  4-Amino-4-deoxychorismate => 4-Aminobenzoate. 4-Amino-4-deoxychorismate <=> 4-Aminobenzoate + Pyruvate (R05553, EC 4.1.3.38). Catalysed by 4-amino-4-deoxychorismate lyase: BF2240.
  THF-polyglutamate <=> THF-polyglutamate. ATP + THF-polyglutamate(n) + L-Glutamate <=> ADP + Orthophosphate + THF-polyglutamate(n+1) (R04241, EC 6.3.2.17). Catalysed by dihydrofolate synthase / folylpolyglutamate synthase: BF2974.

[Modules complete in this genome]
  Tetrahydrofolate biosynthesis, GTP => THF (M00126)
  PreQ1 biosynthesis, GTP => 7-Aminomethyl-7-deazaguanine (M00988)
